A KEGG organism pathway
Organism: Candidatus Methylospira mobilis (Prokaryotes > Bacteria > other Gammaproteobacteria > Methylospira)
Genes are placed on KEGG's reference pathway by orthology. The organism may not use every step.

Reaction sequence 1
1. D-Glucose 1-phosphate => ADP-glucose. ATP + D-Glucose 1-phosphate <=> Diphosphate + ADP-glucose (R00948, EC 2.7.7.27). Catalysed by glucose-1-phosphate adenylyltransferase: glgC (F6R98_03445).
2. ADP-glucose => Amylose. ADP-glucose + Amylose <=> ADP + Amylose (R02421, EC 2.4.1.21). Catalysed by starch synthase: glgA (F6R98_03230), glgA (F6R98_03435).
3. Amylose <=> Starch (R02110, EC 2.4.1.18). Catalysed by 1,4-alpha-glucan branching enzyme: glgB (F6R98_03440), glgB (F6R98_03220).
4. Starch => Maltodextrin. Starch + n H2O <=> (n+1) Maltodextrin (R11261, EC 3.2.1.68). Catalysed by isoamylase: glgX (F6R98_07365), glgX (F6R98_13560), glgX (F6R98_13945).
5. Maltodextrin <=> 1-alpha-D-[(1->4)-alpha-D-Glucosyl](n-1)-alpha-D-glucopyranoside (R01824, EC 5.4.99.15). Catalysed by (1->4)-alpha-D-glucan 1-alpha-D-glucosylmutase: treY (F6R98_13550).
6. 1-alpha-D-[(1->4)-alpha-D-Glucosyl](n-1)-alpha-D-glucopyranoside => alpha,alpha-Trehalose. 1-alpha-D-[(1->4)-alpha-D-Glucosyl](n-1)-alpha-D-glucopyranoside + H2O <=> alpha,alpha-Trehalose + Maltodextrin (R11256, EC 3.2.1.141). Catalysed by maltooligosyltrehalose trehalohydrolase: treZ (F6R98_13555).

Reaction sequence 2
1. Starch => D-Glucose 1-phosphate. Starch + Orthophosphate <=> Amylose + D-Glucose 1-phosphate (R02111, EC 2.4.1.1). Catalysed by glycogen phosphorylase: F6R98_06630, glgP (F6R98_06695), F6R98_00585; 4-alpha-glucanotransferase: malQ (F6R98_03450); 4-alpha-glucanotransferase: F6R98_03235.
2. D-Glucose 1-phosphate <=> D-Glucose 6-phosphate (R08639, EC 5.4.2.2). Catalysed by phosphoglucomutase: F6R98_09630.

Further reactions
- D-Glucose 1-phosphate => UDP-glucose. UTP + D-Glucose 1-phosphate <=> Diphosphate + UDP-glucose (R00289, EC 2.7.7.9). Catalysed by UTP--glucose-1-phosphate uridylyltransferase: galU (F6R98_09410).
- D-Glucose 1-phosphate => CDP-glucose. CTP + D-Glucose 1-phosphate <=> Diphosphate + CDP-glucose (R00956, EC 2.7.7.33). Catalysed by glucose-1-phosphate cytidylyltransferase: rfbF (F6R98_00945).
- D-Glucose => D-Glucose 6-phosphate. ATP + D-Glucose <=> ADP + D-Glucose 6-phosphate (R00299, EC 2.7.1.2). Catalysed by glucokinase: glk (F6R98_11110).
- D-Glucose 6-phosphate <=> D-Fructose 6-phosphate (R00771, EC 5.3.1.9). Catalysed by glucose-6-phosphate isomerase: F6R98_05355, F6R98_19070.
- Cellobiose => D-Glucose. Cellobiose + H2O <=> 2 D-Glucose (R00306, EC 3.2.1.21). Catalysed by beta-glucosidase: F6R98_20845, F6R98_04970.
- Cellulose => Cellodextrin. Cellulose + H2O <=> Cellulose + Cellodextrin (R11307, EC 3.2.1.4). Catalysed by endoglucanase: F6R98_03160.
- Cellodextrin => Cellobiose + D-Glucose. Cellodextrin + (n-2) H2O <=> (n-2) D-Glucose + Cellobiose (R02887, EC 3.2.1.21). Catalysed by beta-glucosidase: F6R98_20845, F6R98_04970.
- Cellodextrin <=> Cellobiose (R11308, EC 3.2.1.4). Catalysed by endoglucanase: F6R98_03160.
- Starch <=> Dextrin + Maltose (R02112, EC 3.2.1.1). Catalysed by maltose alpha-D-glucosyltransferase / alpha-amylase: treS (F6R98_13565).
- Maltose <=> alpha,alpha-Trehalose (R01557, EC 5.4.99.16). Catalysed by maltose alpha-D-glucosyltransferase / alpha-amylase: treS.
- Maltose => D-Glucose + Amylose. Amylose + n D-Glucose <=> n Maltose (R05196, EC 2.4.1.25). Catalysed by 4-alpha-glucanotransferase: malQ; 4-alpha-glucanotransferase: F6R98_03235.
- Maltodextrin => Maltose. Maltodextrin + H2O <=> Maltose (R11262, EC 3.2.1.1). Catalysed by maltose alpha-D-glucosyltransferase / alpha-amylase: treS.
- D-Fructose => D-Fructose 6-phosphate. ATP + D-Fructose <=> ADP + D-Fructose 6-phosphate (R00760, EC 2.7.1.4). Catalysed by fructokinase: F6R98_00750.
- UDP-glucose => Cellulose. UDP-glucose + Cellulose <=> UDP + Cellulose (R02889, EC 2.4.1.12). Catalysed by cellulose synthase (UDP-forming): bcsA (F6R98_05570).
- beta-D-Glucoside => D-Glucose. beta-D-Glucoside + H2O <=> D-Glucose + ROH (R03527, EC 3.2.1.21). Catalysed by beta-glucosidase: F6R98_20845, F6R98_04970.

This pathway is Starch and sucrose metabolism - Candidatus Methylospira mobilis.
KEGG pathway mmob00500
Class: Metabolism > Carbohydrate metabolism

Modules complete in this genome
- Trehalose biosynthesis, D-glucose-1P => trehalose (M00565)
- Glycogen biosynthesis, glucose-1P => glycogen/starch (M00854)
